MapMan bin: Photosynthesis > photophosphorylation > photosystem II > PS-II complex > component PsbX
Species: Oropetium thomaeum
Database: MapMan bin assignment (PLAZA 5.0)
Identifier: 1.1.1.2.12
Parent bin: Photosynthesis > photophosphorylation > photosystem II > PS-II complex

Genes assigned to this bin (2):
- Ot_Chr4_g01293
- Ot_Chr7_g10234
